A KEGG organism pathway
Organism: Streptomyces longhuiensis (Prokaryotes > Bacteria > Actinomycetota > Streptomyces)
Derived from the reference map by orthology, which does not show that the pathway is active here.

[Genes]
- mmuM (LGI35_33505): homocysteine S-methyltransferase [K00547; EC 2.1.1.10]
- metH (LGI35_11470): methionine synthase [K00548; EC 2.1.1.13]
- LGI35_04865: serine hydroxymethyltransferase [K00600; EC 2.1.2.1]
- LGI35_27055: glycine hydroxymethyltransferase [K00600; EC 2.1.2.1]
- LGI35_29440: serine hydroxymethyltransferase [K00600; EC 2.1.2.1]
- LGI35_29975: serine hydroxymethyltransferase [K00600; EC 2.1.2.1]
- LGI35_20390: 5-formyltetrahydrofolate cyclo-ligase [K01934; EC 6.3.3.2]

The pathway described above: Folate transport and metabolism - Streptomyces longhuiensis
KEGG pathway slon04981
Class: Organismal Systems > Digestive system
